EMBL GEMs Kiritimatiella glycovorans L21 Fru AB: Reactions with no subsystem
Organism: Kiritimatiella glycovorans L21 Fru AB
9 reactions and 7 genes.

1. Cysteine transaminase irreversible (CYSTAi), EC 2.6.1.3
   L-Glutamate + Mercaptopyruvate -> 2-Oxoglutarate + L-Cysteine  (cytosol)

2. Biomass reaction (Growth)
   0.000215957 10-Formyltetrahydrofolate + 0.497466 L-Alanine + 0.000215957 S-Adenosyl-L-methionine + 0.286451 L-Arginine + 0.233442 L-Asparagine + 0.233442 L-Aspartate + 52.4155 ATP + 0.00504062 Calcium + 0.00504062 Chloride + 0.000557809 CoA + 9.68419e-05 Co2+ + 0.129292 CTP + 0.000686609 Cu2+ + 0.0886878 L-Cysteine + 0.0253397 DATP + 0.0261638 DCTP + 0.0261638 DGTP + 0.0253397 DTTP + 0.000215957 FAD + 0.00650293 Fe2+ + 0.00756142 Fe3+ + 0.254849 L-Glutamine + 0.254849 L-Glutamate + 0.59329 Glycine + 0.208303 GTP + 47.0666 H2O + 0.0917461 L-Histidine + 0.281354 L-Isoleucine + 0.189029 Potassium + 0.436303 L-Leucine + 0.332324 L-Lysine + 0.148832 L-Methionine + 0.00840103 Magnesium + 0.000215957 5,10-Methylenetetrahydrofolate + 0.000669178 Mn2+ + 9.68419e-05 Menaquinol 8 + 0.00177318 NAD+ + 0.000432883 NADP+ + 0.179414 L-Phenylalanine + 0.214074 L-Proline + 0.000215957 Pyridoxal 5'-phosphate + 0.000215957 Riboflavin + 0.208977 L-Serine + 0.004201 Sulfate + 0.000215957 5,6,7,8-Tetrahydrofolate + 0.000215957 Thiamine diphosphate + 0.245675 L-Threonine + 0.0550478 L-Tryptophan + 0.133541 L-Tyrosine + 0.0968419 Undecaprenyl-diphospho-N-acetylmuramoyl-(N-acetylglucosamine)-L-ala-D-glu-meso-2,6-diaminopimeloyl-D-ala-D-ala + 0.139553 UTP + 0.409798 L-Valine + 0.000330231 Zinc -> 52.2462 ADP + 52.2462 H+ + 52.242 Phosphate + 0.749462 Diphosphate  (cytosol)

3. Ferredoxin : nadp reductase (FRNDPR2r_1)
   H+ + NADH + 2 NADP+ + Ferredoxin (reduced form 4:2) -> NAD+ + 2 NADPH + Ferredoxin (oxidized form 4:2)  (cytosol)
   Genes: WP_052881693.1

4. Hydroxymethylglutaryl CoA synthase (ir) (HMGCOASi), EC 2.3.3.10
   Acetoacetyl-CoA + Acetyl-CoA + H2O -> CoA + H+ + Hydroxymethylglutaryl CoA  (cytosol)
   Genes: WP_052882570.1

5. Hydroxymethylglutaryl CoA reductase (ir) (HMGCOARi), EC 1.1.1.34
   2 H+ + 2 NADPH + Hydroxymethylglutaryl CoA -> CoA + 2 NADP+ + R Mevalonate  (cytosol)
   Genes: WP_052881587.1

6. Phosphoglycerate kinase (PGK_1)
   3-Phospho-D-glyceroyl phosphate + ADP <-> 3-Phospho-D-glycerate + ATP  (cytosol)
   Genes: WP_052881223.1

7. Phosphoglycerate mutase (PGM_1), EC 5.4.2.12
   3-Phospho-D-glycerate <-> D-Glycerate 2-phosphate  (cytosol)
   Genes: WP_052881257.1

8. Succinyldiaminopimelate transaminase (SDPTAi), EC 2.6.1.17
   L-Glutamate + N-Succinyl-2-L-amino-6-oxoheptanedioate -> 2-Oxoglutarate + N-Succinyl-LL-2,6-diaminoheptanedioate  (cytosol)
   Genes: WP_052882935.1

9. Xylose isomerase (XYLI2i), EC 5.3.1.5
   D-Fructose -> D-Glucose  (cytosol)
   Genes: WP_052881091.1

Genes: WP_052881693.1, WP_052881587.1, WP_052882570.1, WP_052881223.1, WP_052881257.1, WP_052882935.1, WP_052881091.1